# RNA degradation - Thiocystis violascens
KEGG pathway tvi03018
Organism: Thiocystis violascens (Prokaryotes > Bacteria > other Gammaproteobacteria > Thiocystis)
Derived from the reference map by orthology, which does not show that the pathway is active here.
Class: Genetic Information Processing > Folding, sorting and degradation

The correct processing, quality control and turnover of cellular RNA molecules are critical to many aspects in the expression of genetic information. In eukaryotes, two major pathways of mRNA decay exist and both pathways are initiated by poly(A) shortening of the mRNA. In the 5' to 3' pathway, this is followed by decapping which then permits the 5' to 3' exonucleolytic degradation of transcripts. In the 3' to 5' pathway, the exosome, a large multisubunit complex, plays a key role. The exosome exists in archaeal cells, too. In bacteria, endoribonuclease E, a key enzyme involved in RNA decay and processing, organizes a protein complex called degradosome. RNase E or R interacts with the phosphate-dependent exoribonuclease polynucleotide phosphorylase, DEAD-box helicases, and additional factors in the RNA-degrading complex.

Genes:
Thivi_3621: NTP pyrophosphohydrolase [K08311; EC 3.6.1.-]
Thivi_2191: RNAse E [K08300; EC 3.1.26.12]
Thivi_2506: DNA/RNA helicase, superfamily II [K03732; EC 5.6.2.7]
Thivi_3975: phosphopyruvate hydratase [K01689; EC 4.2.1.11]
Thivi_3172: polyribonucleotide nucleotidyltransferase [K00962; EC 2.7.7.8]
Thivi_0681: DNA/RNA helicase, superfamily II [K11927; EC 5.6.2.7]
Thivi_0516: RNAse R [K12573; EC 3.1.13.1]
Thivi_3755: DNA/RNA helicase, superfamily II [K05592; EC 5.6.2.7]
Thivi_2116: ATP-dependent DNA helicase RecQ [K03654; EC 5.6.2.4]
Thivi_2504: transcription termination factor Rho [K03628]
Thivi_3405: 6-phosphofructokinase [K00850; EC 2.7.1.11]
Thivi_4597: chaperone protein DnaK [K04043]
Thivi_0661: chaperonin GroL [K04077; EC 5.6.1.7]
Thivi_0712: chaperonin GroL [K04077; EC 5.6.1.7]
Thivi_0409: RNA-binding protein Hfq [K03666]
Thivi_3572: polyphosphate kinase 1 [K00937; EC 2.7.4.1]
Thivi_0975: polyphosphate kinase 2, PA0141 family [K22468; EC 2.7.4.34]
Thivi_3663: polyphosphate kinase 2, PA0141 family [K22468; EC 2.7.4.34]
Thivi_0096: poly(A) polymerase [K00970; EC 2.7.7.19]
